Organism: Solanum lycopersicum
Source: MapMan bin assignment (PLAZA 5.0)

Genes assigned to this bin (1):
- LOC101244841 (anthranilate synthase beta subunit 2, chloroplastic-like)

MapMan bin: Amino acid metabolism > biosynthesis > shikimate family > tryptophan > anthranilate synthase heterodimer > subunit beta
Identifier: 4.1.5.3.1.2
Parent bin: Amino acid metabolism > biosynthesis > shikimate family > tryptophan > anthranilate synthase heterodimer
